Organism: Myotis lucifugus. Proteins placed by automatic annotation (unreviewed entries).

Sub-pathway: pyruvate from L-alanine
Step 1 of 1: alanine transaminase (EC 2.6.1.2). Genes: ENSMLUG00000016181.2 (G1PU09), MFSD3 (G1QB69)
  L-alanine + 2-oxoglutarate = pyruvate + L-glutamate [RHEA:19453]

Pathway: L-alanine degradation via transaminase pathway (amino-acid degradation) in Myotis lucifugus.
